# Rap1 signaling pathway - Sorex araneus (European shrew)
KEGG pathway sara04015
Organism: Sorex araneus (European shrew) (Eukaryotes > Animals > Mammals > Eulipotyphla)
The steps and any description are KEGG's general ones. This genome's genes are matched to them by orthology.
Class: Environmental Information Processing > Signal transduction

Interactions and regulation (reference wiring, genes placed by orthology):
  DRD2/CNR1 activates GNAI2 group (GNAI2, GNAI3, GNAI1, GNAO1, 101545200 [GNAI], 101555708 [GNAO]).
  Calcium cation binds CALM2 group (CALM2, CALML5, CALML4, CALML3, CALM1, CALM3, 101543973 [CALM]).
  CALM2 group activates ADCY1 group (ADCY1, ADCY2, ADCY3, ADCY4, ADCY5, ADCY6, ADCY7, ADCY8, ADCY9).
  ADCY1 group activates 3',5'-Cyclic AMP.
  3',5'-Cyclic AMP activates RAPGEF3/RAPGEF4.
  RAPGEF3/RAPGEF4 activates RAP1A/RAP1B.
  MRAS inhibits RAPGEF5.
  RAPGEF5 activates RAP1A/RAP1B.
  GDP binds RAP1A/RAP1B.
  DOCK4 activates RAP1A/RAP1B.
  RAP1GAP activates RAP1A/RAP1B.
  RAP1A/RAP1B activates APBB1IP, ARAP3, the complex of SRC + FARP2, the complex of VAV1/VAV2 + TIAM1, AFDN, KRIT1, RGS14, RASSF5, PRKD3/PRKD1/PRKD2, BRAF, MAP2K3/MAP2K6, PIK3CB group (PIK3CB, PIK3CD, PIK3CA, PIK3R2, PIK3R1, PIK3R3) and PLCE1.
  RAP1A/RAP1B inhibits ID1 and RALGDS.
  RALGDS activates RALA/RALB/101550569 [RALA] and RAC1/RAC2/RAC3.
  ID1 inhibits THBS1.
  ARAP3 activates RHOA/101557527 [RHOA].
  RHOA/101557527 [RHOA] activates ACTB group (ACTB, ACTG1, 101545833 [ACTB_G1], 101548998 [ACTB_G1]).
  APBB1IP activates TLN2/TLN1, PFN3 group (PFN3, PFN2, PFN4, PFN1) and VASP/ENAH/EVL.
  TLN2/TLN1 activates ITGA2B/ITGB3.
  VASP/ENAH/EVL activates ACTB group.
  PFN3 group activates ACTB group.
  The complex of SRC + FARP2 activates CDC42.
  CDC42 activates ACTB group and the complex of PRKCZ/PRKCI + PARD6A/PARD6G/PARD6B + PARD3.
  RASSF5 activates ITGAL group (ITGAL, ITGAM, ITGB2, ITGB1).
  RGS14 activates ITGAL group.
  KRIT1 activates CTNNB1.
  CTNNB1 activates CDH1.
  AFDN activates CTNND1.
  AFDN inhibits SIPA1.
  SIPA1 activates RAP1A/RAP1B.
  CTNND1 activates CDH1.
  The complex of VAV1/VAV2 + TIAM1 activates RAC1/RAC2/RAC3.
  RAC1/RAC2/RAC3 activates the complex of PRKCZ/PRKCI + PARD6A/PARD6G/PARD6B + PARD3.
  PIK3CB group activates AKT1/AKT3/AKT2.
  MAP2K3/MAP2K6 activates MAPK14 group (MAPK14, MAPK13, MAPK12, MAPK11).
  BRAF activates MAP2K1/MAP2K2.
  MAP2K1/MAP2K2 activates MAPK1/MAPK3/101541587 [ERK] by phosphorylation.
  PRKD3/PRKD1/PRKD2 activates ITGAL group.
  F2R group (F2R, F2RL3, P2RY1, LPAR1, LPAR2, LPAR3, LPAR4, LPAR5, ADORA2A, ADORA2B) activates 101539470 [GNAS] and GNAQ.
  GNAQ activates PLCB4 group (PLCB4, PLCB1, PLCB2, PLCB3).
  PLCB4 group activates Diacylglycerol and Calcium cation.
  Calcium cation activates RASGRP2.
  RASGRP2 activates RAP1A/RAP1B.
  Diacylglycerol activates RASGRP3.
  RASGRP3 activates RAP1A/RAP1B.
  101539470 [GNAS] activates ADCY1 group.
  SIPA1L1 activates RAP1A/RAP1B.
  SIPA1L2 activates RAP1A/RAP1B.
  EGF group (EGF, FGF1, FGF2, FGF22, FGF8, FGF6, FGF10, FGF9, FGF17, FGF16, FGF18, FGF5, FGF20, FGF7, FGF4, FGF3, FGF19, FGF21, FGF23, NGF, INS, IGF1, PDGFA, PDGFB, PDGFC, PDGFD, CSF1, KITLG, VEGFA, VEGFB, PGF, VEGFC, VEGFD, HGF, ANGPT1, ANGPT2, ANGPT4, EFNA5, EFNA3, EFNA1, EFNA2, 101551461 [INS]) activates EGFR group (EGFR, FGFR1, FGFR2, FGFR3, FGFR4, NGFR, INSR, IGF1R, PDGFRA, PDGFRB, CSF1R, KIT, FLT1, FLT4, KDR, MET, TEK, EPHA2, 101543461 [NGFR]).
  EGFR group activates PLCB4 group and CRK/CRKL.
  CRK/CRKL activates RAPGEF1.
  RAPGEF1 activates RAP1A/RAP1B.
  CDH1 activates RAPGEF1.
  BCAR1 activates CRK/CRKL.
  101540478 [TRAV]/101550238 [TRAV]/101538799 [TRBV] activates LAT.
  LAT activates the complex of LCP2 + FYB1 + SKAP1.
  CTNNB1 activates MAGI1/MAGI2/MAGI3.
  MAGI1/MAGI2/MAGI3 activates RAPGEF2/RAPGEF6.
  RAPGEF2/RAPGEF6 activates RAP1A/RAP1B.
  PLCG1 activates Diacylglycerol and Calcium cation.
  Diacylglycerol activates PRKCA/PRKCB/PRKCG.
  PRKCA/PRKCB/PRKCG activates PRKD3/PRKD1/PRKD2.
  PRKD3/PRKD1/PRKD2 activates RAP1A/RAP1B.
  The complex of LCP2 + SKAP1 activates RAP1A/RAP1B.
  GTP binds RAP1A/RAP1B.
  HRAS group (HRAS, KRAS, NRAS, RRAS) activates BRAF, RAF1 and PLCE1.
  HRAS group binds GTP.
  RAF1 activates MAP2K1/MAP2K2.

Genes:
  PIK3CB (101542917): phosphatidylinositol 4,5-bisphosphate 3-kinase catalytic subunit beta isoform isoform X1 [K00922; EC 2.7.1.153]
  PIK3CD (101548304): phosphatidylinositol 4,5-bisphosphate 3-kinase catalytic subunit delta isoform [K00922; EC 2.7.1.153]
  PIK3CA (101556597): phosphatidylinositol 4,5-bisphosphate 3-kinase catalytic subunit alpha isoform [K00922; EC 2.7.1.153]
  PLCG1 (101545860): 1-phosphatidylinositol 4,5-bisphosphate phosphodiesterase gamma-1 isoform X2 [K01116; EC 3.1.4.11]
  CTNNB1 (101538379): catenin beta-1 [K02105]
  CALM2 (101541555): calmodulin [K02183]
  101543973: calmodulin-like [K02183]
  CALML5 (101545302): calmodulin-like protein 5 [K02183]
  CALML4 (101546941): calmodulin-like protein 4 [K02183]
  CALML3 (101552535): calmodulin-like protein 3 [K02183]
  CALM1 (101554401): calmodulin isoform X1 [K02183]
  CALM3 (101559307): calmodulin [K02183]
  NGF (101557190): beta-nerve growth factor [K02582]
  101543461: tumor necrosis factor receptor superfamily member 16-like [K02583]
  NGFR (101550947): tumor necrosis factor receptor superfamily member 16 [K02583]
  PIK3R2 (101540938): phosphatidylinositol 3-kinase regulatory subunit beta [K02649]
  PIK3R1 (101541868): phosphatidylinositol 3-kinase regulatory subunit alpha isoform X1 [K02649]
  PIK3R3 (101547106): phosphatidylinositol 3-kinase regulatory subunit gamma isoform X1 [K02649]
  PRKCA (101551961): protein kinase C alpha type [K02677; EC 2.7.11.13]
  HRAS (101546777): GTPase HRas [K02833]
  F2R (101544230): proteinase-activated receptor 1 [K03914]
  DRD2 (101540459): dopamine receptor D2 [K04145]
  F2RL3 (101559345): proteinase-activated receptor 4 [K04236]
  PARD3 (101553504): partitioning defective 3 homolog isoform X1 [K04237]
  ADORA2A (101541696): adenosine receptor A2a [K04266]
  ADORA2B (101545171): adenosine receptor A2b [K04267]
  P2RY1 (101557226): P2Y purinoceptor 1 [K04270]
  LPAR4 (101552106): lysophosphatidic acid receptor 4 [K04275]
  CNR1 (101542390): cannabinoid receptor 1 [K04277]
  LPAR1 (101548706): lysophosphatidic acid receptor 1 [K04289]
  LPAR2 (101543935): lysophosphatidic acid receptor 2 [K04291]
  LPAR3 (101538328): lysophosphatidic acid receptor 3 [K04294]
  RAPGEF4 (101558391): rap guanine nucleotide exchange factor 4 isoform X1 [K04351]
  RAP1A (101543770): ras-related protein Rap-1A [K04353]
  EGF (101541792): pro-epidermal growth factor [K04357]
  FGF22 (101537046): fibroblast growth factor 22 [K04358]
  FGF8 (101540672): fibroblast growth factor 8 [K04358]
  FGF6 (101542138): fibroblast growth factor 6 [K04358]
  FGF10 (101545481): fibroblast growth factor 10 [K04358]
  FGF9 (101546702): fibroblast growth factor 9 [K04358]
  FGF17 (101549380): fibroblast growth factor 17 isoform X1 [K04358]
  FGF16 (101550339): fibroblast growth factor 16 [K04358]
  FGF18 (101551840): fibroblast growth factor 18 [K04358]
  FGF5 (101552920): fibroblast growth factor 5 [K04358]
  FGF20 (101552994): fibroblast growth factor 20 [K04358]
  FGF7 (101555290): fibroblast growth factor 7 [K04358]
  FGF4 (101558816): fibroblast growth factor 4 [K04358]
  FGF3 (101559085): fibroblast growth factor 3 [K04358]
  PDGFA (101545086): platelet-derived growth factor subunit A [K04359]
  EGFR (101552863): epidermal growth factor receptor [K04361; EC 2.7.10.1]
  FGFR1 (101544250): fibroblast growth factor receptor 1 isoform X4 [K04362; EC 2.7.10.1]
  PDGFRA (101539850): platelet-derived growth factor receptor alpha [K04363; EC 2.7.10.1]
  BRAF (101550676): serine/threonine-protein kinase B-raf [K04365; EC 2.7.11.1]
  RAF1 (101545329): RAF proto-oncogene serine/threonine-protein kinase isoform X1 [K04366; EC 2.7.11.1]
  MAP2K1 (101550720): dual specificity mitogen-activated protein kinase kinase 1 [K04368; EC 2.7.12.2]
  MAP2K2 (101555057): dual specificity mitogen-activated protein kinase kinase 2 [K04369; EC 2.7.12.2]
  101541587: mitogen-activated protein kinase 1-like [K04371; EC 2.7.11.24]
  MAPK1 (101545848): mitogen-activated protein kinase 1 isoform X1 [K04371; EC 2.7.11.24]
  MAPK3 (101559341): mitogen-activated protein kinase 3 isoform X1 [K04371; EC 2.7.11.24]
  RAC1 (101557373): ras-related C3 botulinum toxin substrate 1 [K04392]
  CDC42 (101540617): cell division control protein 42 homolog isoform X1 [K04393]
  MAP2K3 (101555912): dual specificity mitogen-activated protein kinase kinase 3 isoform X1 [K04432; EC 2.7.12.2]
  MAP2K6 (101542881): dual specificity mitogen-activated protein kinase kinase 6 [K04433; EC 2.7.12.2]
  CRK (101543637): adapter molecule crk isoform X1 [K04438]
  CRKL (101547306): crk-like protein [K04438]
  MAPK14 (101536977): mitogen-activated protein kinase 14 isoform X1 [K04441; EC 2.7.11.24]
  MAPK13 (101537598): mitogen-activated protein kinase 13 [K04441; EC 2.7.11.24]
  MAPK12 (101545321): mitogen-activated protein kinase 12 [K04441; EC 2.7.11.24]
  MAPK11 (101554044): mitogen-activated protein kinase 11 [K04441; EC 2.7.11.24]
  AKT1 (101543096): RAC-alpha serine/threonine-protein kinase isoform X1 [K04456; EC 2.7.11.1]
  AKT3 (101543371): RAC-gamma serine/threonine-protein kinase isoform X1 [K04456; EC 2.7.11.1]
  AKT2 (101559009): RAC-beta serine/threonine-protein kinase isoform X2 [K04456; EC 2.7.11.1]
  RHOA (101544191): transforming protein RhoA [K04513]
  101557527: LOW QUALITY PROTEIN: transforming protein RhoA-like [K04513]
  INS (101545195): insulin [K04526]
  101551461: insulin [K04526]
  INSR (101540495): insulin receptor [K04527; EC 2.7.10.1]
  GNAO1 (101546592): guanine nucleotide-binding protein G(o) subunit alpha isoform X3 [K04534]
  101555708: guanine nucleotide-binding protein G(o) subunit alpha [K04534]
  GNAI2 (101538556): guanine nucleotide-binding protein G(i) subunit alpha-2 [K04630]
  GNAI3 (101544375): guanine nucleotide-binding protein G(k) subunit alpha [K04630]
  101545200: guanine nucleotide-binding protein G(i) subunit alpha-like [K04630]
  GNAI1 (101545636): guanine nucleotide-binding protein G(i) subunit alpha-1 [K04630]
  101539470: guanine nucleotide-binding protein G(s) subunit alpha isoform X1 [K04632]
  GNAQ (101557809): guanine nucleotide-binding protein G(q) subunit alpha [K04634]
  ID1 (101558979): DNA-binding protein inhibitor ID-1 [K04680]
  IGF1R (101549049): insulin-like growth factor 1 receptor [K05087; EC 2.7.10.1]
  PDGFRB (101540263): platelet-derived growth factor receptor beta [K05089; EC 2.7.10.1]
  CSF1R (101544839): macrophage colony-stimulating factor 1 receptor [K05090; EC 2.7.10.1]
  KIT (101547411): mast/stem cell growth factor receptor Kit isoform X2 [K05091; EC 2.7.10.1]
  FGFR2 (101555338): LOW QUALITY PROTEIN: fibroblast growth factor receptor 2 [K05093; EC 2.7.10.1]
  FGFR3 (101551516): fibroblast growth factor receptor 3 [K05094; EC 2.7.10.1]
  FGFR4 (101539433): fibroblast growth factor receptor 4 [K05095; EC 2.7.10.1]
  FLT1 (101544502): vascular endothelial growth factor receptor 1 [K05096; EC 2.7.10.1]
  FLT4 (101549127): vascular endothelial growth factor receptor 3 [K05097; EC 2.7.10.1]
  KDR (101547149): vascular endothelial growth factor receptor 2 [K05098; EC 2.7.10.1]
  MET (101552331): hepatocyte growth factor receptor isoform X1 [K05099; EC 2.7.10.1]
  EPHA2 (101552255): ephrin type-A receptor 2 [K05103; EC 2.7.10.1]
  TEK (101554614): angiopoietin-1 receptor [K05121; EC 2.7.10.1]
  GRIN1 (101558347): glutamate receptor ionotropic, NMDA 1 [K05208]
  GRIN2A (101552794): glutamate receptor ionotropic, NMDA 2A isoform X1 [K05209]
  GRIN2B (101542767): glutamate receptor ionotropic, NMDA 2B [K05210]
  VEGFA (101548477): vascular endothelial growth factor A isoform X3 [K05448]
  VEGFC (101539272): vascular endothelial growth factor C [K05449]
  VEGFD (101552026): vascular endothelial growth factor D [K05449]
  PDGFC (101538791): platelet-derived growth factor C [K05450]
  PDGFD (101543883): platelet-derived growth factor D isoform X1 [K05450]
  CSF1 (101547814): macrophage colony-stimulating factor 1 isoform X1 [K05453]
  IGF1 (101554190): insulin-like growth factor I isoform X4 [K05459]
  HGF (101546946): hepatocyte growth factor isoform X1 [K05460]
  KITLG (101540449): kit ligand isoform X2 [K05461]
  EFNA5 (101539275): ephrin-A5 [K05462]
  EFNA3 (101555056): ephrin-A [K05462]
  EFNA1 (101557916): ephrin-A1 [K05462]
  EFNA2 (101558531): ephrin-A2 [K05462]
  ANGPT1 (101545315): angiopoietin-1 isoform X1 [K05465]
  ANGPT2 (101556671): angiopoietin-2 [K05466]
  ANGPT4 (101541009): angiopoietin-4 [K05467]
  MAGI2 (101544487): atrophin-1 interacting protein 1 [K05629]
  MAGI1 (101548409): atrophin-1 interacting protein 3 (BAI1-associated protein 1) [K05631]
  CDH1 (101547461): cadherin-1 [K05689]
  CTNND1 (101553385): catenin (cadherin-associated protein), delta 1 [K05690]
  ACTB (101544993): actin, cytoplasmic 1 isoform X1 [K05692]
  101545833: actin, cytoplasmic 2-like [K05692]
  101548998: actin-5C-like [K05692]
  ACTG1 (101557116): actin, cytoplasmic 2 [K05692]
  AFDN (101550464): afadin [K05702]
  SRC (101559065): proto-oncogene tyrosine-protein kinase Src isoform X2 [K05704; EC 2.7.10.2]
  ITGAL (101541898): integrin alpha-L [K05718]
  ITGB1 (101540720): integrin beta-1 [K05719]
  BCAR1 (101557104): breast cancer anti-estrogen resistance protein 1 [K05726]
  VAV1 (101549936): LOW QUALITY PROTEIN: proto-oncogene vav [K05730]
  VAV2 (101550254): guanine nucleotide exchange factor VAV2 [K05730]
  TIAM1 (101541293): T-lymphoma invasion and metastasis-inducing protein 1 [K05731]
  ENAH (101544148): protein enabled homolog isoform X1 [K05746]
  PFN3 (101537472): profilin-3 [K05759]
  PFN2 (101546263): profilin-2 [K05759]
  PFN4 (101548397): profilin-4 [K05759]
  PFN1 (101552349): profilin-1 [K05759]
  PLCB4 (101546811): 1-phosphatidylinositol 4,5-bisphosphate phosphodiesterase beta-4 isoform X1 [K05858; EC 3.1.4.11]
  PLCB1 (101547690): 1-phosphatidylinositol 4,5-bisphosphate phosphodiesterase beta-1 isoform X1 [K05858; EC 3.1.4.11]
  PLCB2 (101551223): 1-phosphatidylinositol 4,5-bisphosphate phosphodiesterase beta-2 [K05858; EC 3.1.4.11]
  PLCB3 (101559179): 1-phosphatidylinositol 4,5-bisphosphate phosphodiesterase beta-3 [K05858; EC 3.1.4.11]
  PLCE1 (101542669): 1-phosphatidylinositol 4,5-bisphosphate phosphodiesterase epsilon-1 isoform X1 [K05860; EC 3.1.4.11]
  PRKCI (101557914): LOW QUALITY PROTEIN: protein kinase C iota type [K06069; EC 2.7.11.13]
  PRKD3 (101552210): serine/threonine-protein kinase D3 [K06070; EC 2.7.11.13]
  PRKD1 (101554512): serine/threonine-protein kinase D1 [K06070; EC 2.7.11.13]
  PRKD2 (101556065): serine/threonine-protein kinase D2 isoform X1 [K06070; EC 2.7.11.13]
  FARP2 (101550201): FERM, RhoGEF and pleckstrin domain protein 2 [K06082]
  PARD6A (101552852): partitioning defective 6 homolog alpha isoform X1 [K06093]
  PARD6G (101553237): partitioning defective 6 homolog gamma [K06093]
  PARD6B (101554517): partitioning defective 6 homolog beta [K06093]
  MAGI3 (101540149): membrane-associated guanylate kinase-related [K06112]
  TLN2 (101548427): talin-2 [K06271]
  TLN1 (101550897): talin-1 [K06271]
  VASP (101540112): vasodilator-stimulated phosphoprotein [K06274]
  RAPGEF1 (101559332): rap guanine nucleotide exchange factor 1 [K06277]
  ITGAM (101550876): integrin alpha-M [K06461]
  ITGB2 (101539217): integrin beta-2 [K06464]
  ITGA2B (101552061): integrin alpha-IIb [K06476]
  ITGB3 (101558008): integrin beta-3 [K06493]
  LCP2 (101551045): lymphocyte cytosolic protein 2 [K07361]
  LAT (101558989): linker for activation of T-cells family member 1 [K07362]
  KRAS (101557531): GTPase KRas isoform X1 [K07827]
  NRAS (101559343): GTPase NRas [K07828]
  RRAS (101546930): ras-related protein R-Ras [K07829]
  MRAS (101543627): ras-related protein M-Ras [K07831]
  101550569: ras-related protein O-RAL-like [K07834]
  RALA (101556703): ras-related protein Ral-A [K07834]
  RALB (101550413): ras-related protein Ral-B [K07835]
  RAP1B (101545287): ras-related protein Rap-1b isoform X1 [K07836]
  RAC2 (101555118): ras-related C3 botulinum toxin substrate 2 [K07860]
  RAC3 (101553997): ras-related C3 botulinum toxin substrate 3 [K07861]
  SIPA1 (101542884): signal-induced proliferation-associated gene 1 [K08013]
  RAPGEF3 (101540127): rap guanine nucleotide exchange factor 3 [K08014]
  RASSF5 (101552636): ras association domain-containing protein 5 [K08015]
  RAPGEF2 (101538440): rap guanine nucleotide exchange factor 2 [K08018]
  RAPGEF5 (101545205): Rap guanine nucleotide exchange factor 5 [K08019]
  RAPGEF6 (101551303): Rap guanine nucleotide exchange factor 6 [K08020]
  ADCY1 (101557843): adenylate cyclase type 1 [K08041; EC 4.6.1.1]
  ADCY2 (101539413): LOW QUALITY PROTEIN: adenylate cyclase type 2 [K08042; EC 4.6.1.1]
  ADCY3 (101547055): adenylate cyclase type 3 [K08043; EC 4.6.1.1]
  ADCY4 (101539776): adenylate cyclase type 4 [K08044; EC 4.6.1.1]
  ADCY5 (101551819): adenylate cyclase type 5 [K08045; EC 4.6.1.1]
  ADCY6 (101549131): adenylate cyclase type 6 [K08046; EC 4.6.1.1]
  ADCY7 (101543858): adenylate cyclase type 7 [K08047; EC 4.6.1.1]
  ADCY8 (101550559): adenylate cyclase type 8 isoform X1 [K08048; EC 4.6.1.1]
  ADCY9 (101551730): adenylate cyclase type 9 [K08049; EC 4.6.1.1]
  LPAR5 (101543906): lysophosphatidic acid receptor 5 [K08390]
  RALGDS (101554760): ral guanine nucleotide dissociation stimulator [K08732]
  101540478: T cell receptor alpha chain V region [K10784]
  101550238: T cell receptor alpha chain V region [K10784]
  101538799: T-cell receptor beta chain V region [K10785]
  RASGRP2 (101552845): RAS guanyl-releasing protein 2 [K12361]
  RASGRP3 (101544723): ras guanyl-releasing protein 3 [K12362]
  ARAP3 (101549734): arf-GAP with Rho-GAP domain, ANK repeat and PH domain-containing protein 3 [K12490]
  THBS1 (101549465): thrombospondin-1 [K16857]
  VEGFB (101549227): vascular endothelial growth factor B isoform X1 [K16858]
  PGF (101557525): placenta growth factor [K16859]
  PDGFB (101547238): platelet-derived growth factor subunit B [K17386]
  DOCK4 (101555606): dedicator of cytokinesis protein 4 isoform X1 [K17697]
  FYB1 (101543288): FYN binding protein [K17698]
  SKAP1 (101541963): src kinase associated phosphoprotein 1 [K17699]
  RAP1GAP (101548376): RAP1 GTPase activating protein 1 [K17700]
  SIPA1L1 (101544361): signal-induced proliferation-associated 1 like protein 1 [K17701]
  SIPA1L2 (101551974): signal-induced proliferation-associated 1 like protein 2 [K17702]
  SIPA1L3 (101548005): signal-induced proliferation-associated 1 like protein 3 [K17703]
  APBB1IP (101558585): amyloid beta A4 precursor protein-binding family B member 1-interacting protein [K17704]
  KRIT1 (101554629): Krev interaction trapped protein 1 [K17705]
  RGS14 (101538368): regulator of G-protein signaling 14 [K17706]
  FGF1 (101548050): fibroblast growth factor 1 isoform X1 [K18496]
  FGF2 (101555369): fibroblast growth factor 2 [K18497]
  PRKCZ (101557147): protein kinase C zeta type [K18952; EC 2.7.11.13]
  PRKCB (101547658): protein kinase C beta type isoform X2 [K19662; EC 2.7.11.13]
  PRKCG (101539279): protein kinase C gamma type isoform X1 [K19663; EC 2.7.11.13]
  FGF23 (101538903): fibroblast growth factor 23 [K22428]
  FGF21 (101539900): fibroblast growth factor 21 [K22429]
  FGF19 (101558545): fibroblast growth factor 19 [K22603]
  EVL (101537006): Ena/VASP-like protein [K23487]
